L-homocysteine biosynthesis in Candidatus Brevifilum fermentans

Class: Amino-acid biosynthesis. Proteins placed by automatic annotation (unreviewed entries).

Sub-pathway: L-homocysteine from S-adenosyl-L-homocysteine
Step 1 of 1: adenosylhomocysteinase (EC 3.13.2.1). Genes: ahcY (CFX1CAM_1709, A0A1Y6K564)
  S-adenosyl-L-homocysteine + H2O = L-homocysteine + adenosine [RHEA:21708]
